UDP-alpha-D-xylose biosynthesis in Burkholderia vietnamiensis G4

Class: Nucleotide-sugar biosynthesis. Proteins placed by automatic annotation (unreviewed entries).

Other members. Genes: Bcep1808_5706 (A4JQU0)
